IMP biosynthesis via salvage pathway in Nakamurella aerolata

Class: Purine metabolism. Proteins placed by automatic annotation (unreviewed entries).

Sub-pathway: IMP from hypoxanthine
Step 1 of 1: hypoxanthine phosphoribosyltransferase (EC 2.4.2.8). Genes: hpt (HKD39_04450, A0A849A339)
  IMP + diphosphate = hypoxanthine + 5-phospho-alpha-D-ribose 1-diphosphate [RHEA:17973]
  GMP + diphosphate = guanine + 5-phospho-alpha-D-ribose 1-diphosphate [RHEA:25424]
